Dimethylallyl diphosphate biosynthesis in Mangrovimonas yunxiaonensis

Class: Isoprenoid biosynthesis. Proteins placed by automatic annotation (unreviewed entries).

Other members. Genes: IA57_01510 (A0A084TNQ3)
